CDP-diacylglycerol biosynthesis in Acinetobacter bouvetii DSM 14964 = CIP 107468

Class: Phospholipid metabolism. Proteins placed by automatic annotation (unreviewed entries).

Sub-pathway: CDP-diacylglycerol from sn-glycerol 3-phosphate
Step 1 of 3: glycerol-3-phosphate 1-O-acyltransferase (EC 2.3.1.15). Genes: plsB (F941_02989, N9C7F2), F941_01582 (N9CBB6)
  sn-glycerol 3-phosphate + an acyl-CoA = a 1-acyl-sn-glycero-3-phosphate + CoA [RHEA:15325]
Step 3 of 3: phosphatidate cytidylyltransferase (EC 2.7.7.41). Genes: F941_01800 (N9DK53)
  a 1,2-diacyl-sn-glycero-3-phosphate + CTP + H(+) = a CDP-1,2-diacyl-sn-glycerol + diphosphate [RHEA:16229]
